# Steroid biosynthesis - Phormidium sp. PBR-2020
KEGG pathway phor00100
Organism: Phormidium sp. PBR-2020 (Prokaryotes > Bacteria > Cyanobacteriota > Phormidium)
Projected from a reference pathway through KEGG orthologs, so not all of it need apply to this organism.
Class: Metabolism > Lipid metabolism

[Reactions]
* trans,trans-Farnesyl diphosphate => Presqualene diphosphate. 2 trans,trans-Farnesyl diphosphate <=> Diphosphate + Presqualene diphosphate (R00702, EC 2.5.1.21). Catalysed by farnesyl-diphosphate farnesyltransferase: JWS08_14650.
* Presqualene diphosphate => Squalene. Presqualene diphosphate + NADPH + H+ <=> Diphosphate + Squalene + NADP+ (R02872, EC 2.5.1.21). Catalysed by farnesyl-diphosphate farnesyltransferase: JWS08_14650.
